Organism: Thryothorus ludovicianus. Proteins placed by automatic annotation (unreviewed entries).

Member: [heparan sulfate]-glucosamine N-sulfotransferase (EC 2.8.2.8). Genes: Ndst1 (THRLUD_R13153, A0A7K7YCS4)
  alpha-D-glucosaminyl-[heparan sulfate](n) + 3'-phosphoadenylyl sulfate = N-sulfo-alpha-D-glucosaminyl-[heparan sulfate](n) + adenosine 3',5'-bisphosphate + 2 H(+) [RHEA:21980]
Member: protein xylosyltransferase (EC 2.4.2.26). Genes: Xylt1 (THRLUD_R10091, A0A7K7Y5S7), Xylt2 (THRLUD_R13803, A0A7K7Z0I8)
  L-seryl-[protein] + UDP-alpha-D-xylose = 3-O-(beta-D-xylosyl)-L-seryl-[protein] + UDP + H(+) [RHEA:50192]
Other members. Genes: Ndst4 (THRLUD_R11959, A0A7K7Y956), Ndst2 (THRLUD_R13436, A0A7K7YDA1)

Pathway: heparan sulfate biosynthesis (glycan metabolism) in Thryothorus ludovicianus.
